Organism: Corallococcus carmarthensis. Proteins placed by automatic annotation (unreviewed entries).

Sub-pathway: lipid IV(A) from (3R)-3-hydroxytetradecanoyl-[acyl-carrier-protein] and UDP-N-acetyl-alpha-D-glucosamine
Step 1 of 6: acyl-[acyl-carrier-protein]--UDP-N-acetylglucosamine O-acyltransferase (EC 2.3.1.129). Genes: lpxA (D7X32_20195, A0A3A8KHQ6)
  a (3R)-hydroxyacyl-[ACP] + UDP-N-acetyl-alpha-D-glucosamine = a UDP-3-O-[(3R)-3-hydroxyacyl]-N-acetyl-alpha-D-glucosamine + holo-[ACP] [RHEA:67812]
Step 2 of 6: UDP-3-O-acyl-N-acetylglucosamine deacetylase (EC 3.5.1.108). Genes: lpxC (D7X32_10740, A0A3A8KJT6)
  a UDP-3-O-[(3R)-3-hydroxyacyl]-N-acetyl-alpha-D-glucosamine + H2O = a UDP-3-O-[(3R)-3-hydroxyacyl]-alpha-D-glucosamine + acetate [RHEA:67816]
Step 6 of 6: tetraacyldisaccharide 4'-kinase (EC 2.7.1.130). Genes: lpxK (D7X32_20260, A0A3A8K1U2)
  a lipid A disaccharide + ATP = a lipid IVA + ADP + H(+) [RHEA:67840]

Pathway: lipid IV(A) biosynthesis (glycolipid biosynthesis) in Corallococcus carmarthensis.
